Glutamine biosynthesis in Blastomonas RAC04

Genome GCF_001713435.1 (Alphaproteobacteria); 6 of 6 orthologous groups present.

- GdhA, Glutamate dehydrogenase (COG0334; EC 1.4.1.2;EC 1.4.1.4): BSY18_RS01030 (WP_069051618.1, 355 aa), BSY18_RS10315 (WP_069050548.1, 451 aa), BSY18_RS15485 (WP_069051960.1, 351 aa)
- GlnA, Glutamine synthetase (COG0174; EC 6.3.1.2): BSY18_RS08675 (WP_069050327.1, 470 aa)
- GltB1, Glutamate synthase domain 1 (COG0067; EC 1.4.1.13): BSY18_RS14665 (WP_069051004.1, 1507 aa)
- GltB2, Glutamate synthase domain 2 (COG0069; EC 1.4.1.13): BSY18_RS14665 (WP_069051004.1, 1507 aa)
- GltB3, Glutamate synthase domain 3 (COG0070; EC 1.4.1.13): BSY18_RS14665 (WP_069051004.1, 1507 aa)
- GltD, NADPH-dependent glutamate synthase small chain (COG0493; EC 1.4.1.13): BSY18_RS14670 (WP_069051935.1, 488 aa)
